Organism: Clostridium acetobutylicum ATCC 824. Proteins placed by automatic annotation (unreviewed entries).

Member: long-chain-fatty-acyl-CoA reductase (EC 1.2.1.50). Genes: CA_C2287 (Q97GS8)
  a long-chain fatty aldehyde + NADP(+) + CoA = a long-chain fatty acyl-CoA + NADPH + H(+) [RHEA:15437]

Pathway: fatty acid reduction for biolumincescence (lipid metabolism) in Clostridium acetobutylicum ATCC 824.
